Ruegeria pomeroyi DSS-3: enzymatic reactions outside pathways, EC 3.3

Source: RPOM246200Cyc

Reactions:
- H2O + a 1-O-(alk-1-enyl)-sn-glycero-3-phosphoethanolamine <=> sn-glycero-3-phosphoethanolamine + a fatty aldehyde (EC 3.3.2.2; 3.3.2.5-RXN)
   enzyme: lysoplasmalogenase, encoded by SPO_RS06830
- a 1-(1-alkenyl)-sn-glycero-3-phosphocholine + H2O <=> sn-glycero-3-phosphocholine + a fatty aldehyde (EC 3.3.2.2; 3.3.2.2-RXN)
   enzyme: lysoplasmalogenase, encoded by SPO_RS06830
